A KEGG organism pathway
Organism: Acinetobacter faecalis ANC 7201
The steps and any description are KEGG's general ones. This genome's genes are matched to them by orthology.
Only part of this genome's gene assignments is listed here.

## Reactions
* Sulfate => Adenylyl sulfate. ATP + Sulfate <=> Diphosphate + Adenylyl sulfate (R00529, EC 2.7.7.4). Catalysed by sulfate adenylyltransferase subunit 2: cysD (P3S51_08935).
* (2S,4S)-4-Hydroxy-2,3,4,5-tetrahydrodipicolinate => 2,3,4,5-Tetrahydrodipicolinate. 2,3,4,5-Tetrahydrodipicolinate + NAD+ + H2O <=> (2S,4S)-4-Hydroxy-2,3,4,5-tetrahydrodipicolinate + NADH + H+ (R04198, EC 1.17.1.8). Catalysed by 4-hydroxy-tetrahydrodipicolinate reductase: dapB (P3S51_00170).
* (2S,4S)-4-Hydroxy-2,3,4,5-tetrahydrodipicolinate => 2,3,4,5-Tetrahydrodipicolinate. 2,3,4,5-Tetrahydrodipicolinate + NADP+ + H2O <=> (2S,4S)-4-Hydroxy-2,3,4,5-tetrahydrodipicolinate + NADPH + H+ (R04199, EC 1.17.1.8). Catalysed by 4-hydroxy-tetrahydrodipicolinate reductase: dapB.

Name of this pathway: Monobactam biosynthesis - Acinetobacter faecalis ANC 7201
KEGG pathway afal00261
Class: Metabolism > Biosynthesis of other secondary metabolites
